UDP-N-acetyl-alpha-D-glucosamine biosynthesis in Labedaea rhizosphaerae

Class: Nucleotide-sugar biosynthesis. Proteins placed by automatic annotation (unreviewed entries).

Sub-pathway: UDP-N-acetyl-alpha-D-glucosamine from N-acetyl-alpha-D-glucosamine 1-phosphate
Step 1 of 1: UDP-N-acetylglucosamine diphosphorylase (EC 2.7.7.23); glucosamine-1-phosphate N-acetyltransferase (EC 2.3.1.157). Genes: glmU (EV186_101228, A0A4R6SKB8)
  N-acetyl-alpha-D-glucosamine 1-phosphate + UTP + H(+) = UDP-N-acetyl-alpha-D-glucosamine + diphosphate [RHEA:13509]
  alpha-D-glucosamine 1-phosphate + acetyl-CoA = N-acetyl-alpha-D-glucosamine 1-phosphate + CoA + H(+) [RHEA:13725]
